Organism: Pseudofrankia inefficax. Proteins placed by automatic annotation (unreviewed entries).

Sub-pathway: L-homocysteine from S-adenosyl-L-homocysteine
Step 1 of 1: adenosylhomocysteinase (EC 3.13.2.1). Genes: ahcY (FraEuI1c_6056, E3J0X6), ahcY (FraEuI1c_0067, E3J3F3)
  S-adenosyl-L-homocysteine + H2O = L-homocysteine + adenosine [RHEA:21708]

Pathway: L-homocysteine biosynthesis (amino-acid biosynthesis) in Pseudofrankia inefficax.
